Organism: Zoysia japonica ssp. nagirizaki
Source: MapMan bin assignment (PLAZA 5.0)

Genes assigned to this bin (4):
Zjn_sc00005.1.g08230.1.sm.mkhc, Zjn_sc00043.1.g01100.1.sm.mkhc, Zjn_sc00068.1.g02630.1.sm.mkhc, Zjn_sc00081.1.g00100.1.sm.mkhc

MapMan bin: Vesicle trafficking > Golgi-ER retrograde trafficking > protein cargo receptor activities > membrane protein cargo receptor (RER1)
Identifier: 22.2.2.5
Parent bin: Vesicle trafficking > Golgi-ER retrograde trafficking > protein cargo receptor activities
